A KEGG organism pathway
Organism: Intestinibacillus sp. NTUH-41-i26 (Prokaryotes > Bacteria > Clostridia > Intestinibacillus)
Genes are placed on KEGG's reference pathway by orthology. The organism may not use every step.

[Reaction sequence 1 (genes listed for only part of it)]
1. Pyruvate => (R)-2-Methylmalate. Reaction R07399. No gene is listed for this step.
2. (R)-2-Methylmalate <=> 2-Methylmaleate. (R)-2-Methylmalate <=> 2-Methylmaleate + H2O (R03896, EC 4.2.1.35). Catalysed by 3-isopropylmalate/(R)-2-methylmalate dehydratase large subunit: leuC (RX717_08630); 3-isopropylmalate/(R)-2-methylmalate dehydratase small subunit: leuD (RX717_08625).
3. 2-Methylmaleate <=> D-erythro-3-Methylmalate. 2-Methylmaleate + H2O <=> D-erythro-3-Methylmalate (R03898, EC 4.2.1.35). Catalysed by 3-isopropylmalate/(R)-2-methylmalate dehydratase large subunit: leuC; 3-isopropylmalate/(R)-2-methylmalate dehydratase small subunit: leuD.
4. D-erythro-3-Methylmalate <=> 2-Oxobutanoate. 2-Oxobutanoate + CO2 + NADH + H+ <=> D-erythro-3-Methylmalate + NAD+ (R00994, EC 1.1.1.85). Catalysed by 3-isopropylmalate dehydrogenase: leuB (RX717_08620).

[Further reactions]
* Pyruvate => (S)-2-Acetolactate. (S)-2-Acetolactate + CO2 <=> 2 Pyruvate (R00226, EC 2.2.1.6). Catalysed by acetolactate synthase I/II/III large subunit: ilvB (RX717_06665); acetolactate synthase I/III small subunit: ilvN (RX717_06670).

This pathway is C5-Branched dibasic acid metabolism - Intestinibacillus sp. NTUH-41-i26.
KEGG pathway int00660
Class: Metabolism > Carbohydrate metabolism
